Chlorella Ohadii GEM (fayazsoleymani/c_ohadii_GEM): Carotenoid biosynthesis
Organism: Chlorella ohadii
5 reactions and 7 genes.

1. 15-cis-phytoene:plastoquinone oxidoreductase
   all-trans-phytoene + Acceptor => Reduced acceptor + all-trans phytofluene  (chloroplast)
   Genes: KAI7845015.1

2. alpha-cryptoxanthin,reduced ferredoxin [iron-sulfur] cluster:oxygen 3-oxidoreductase
   alpha-Cryptoxanthin + H+ + oxygen + 2 Reduced ferredoxin => H2O + lutein + 2 Oxidized ferredoxin  (chloroplast)
   Genes: KAI7837698.1

3. alpha-carotene,[reduced NADPH---hemoprotein reductase]:oxygen oxidoreductase (3-hydroxylating)
   alpha-carotene + H+ + oxygen + 2 Reduced ferredoxin => H2O + 2 Oxidized ferredoxin + alpha-Cryptoxanthin  (endoplasmicReticulum)
   Genes: KAI7835734.1 or KAI7840431.1 or KAI7840432.1 or KAI7840433.1

4. zeaxanthin,NADH:oxygen oxidoreductase
   2 H+ + oxygen + zeaxanthin + 2 Reduced ferredoxin => H2O + 2 Oxidized ferredoxin + Antheraxanthin  (chloroplast)
   Genes: KAI7846026.1 Closed in the default model.

5. zeaxanthin,NADH:oxygen oxidoreductase
   2 H+ + oxygen + 2 Reduced ferredoxin + Antheraxanthin => H2O + 2 Oxidized ferredoxin + Violaxanthin  (chloroplast)
   Genes: KAI7846026.1 Closed in the default model.

Genes: KAI7845015.1, KAI7837698.1, KAI7835734.1, KAI7840431.1, KAI7840432.1, KAI7840433.1, KAI7846026.1